Organism: Oryza sativa ssp. indica
Source: MapMan bin assignment (PLAZA 5.0)

Genes assigned to this bin (1):
- OsR498G0917764300.01

MapMan bin: RNA biosynthesis > RNA polymerase II-dependent transcription > transcription co-activation > MEDIATOR complex > regulatory kinase module > component CycC
Identifier: 15.3.4.4.4.4
Parent bin: RNA biosynthesis > RNA polymerase II-dependent transcription > transcription co-activation > MEDIATOR complex > regulatory kinase module
